Organism: Marchantia polymorpha
Source: MapMan bin assignment (PLAZA 5.0)

Outer membrane TOM system (6):
Mapoly0014s0113 Mapoly0019s0069 Mapoly0024s0138 Mapoly0037s0137 Mapoly0045s0003 Mapoly0138s0028

Outer membrane SAM insertion system (2):
Mapoly0001s0301, Mapoly0004s0190

Inner membrane TIM system (9):
Mapoly0016s0061, Mapoly0168s0006, Mapoly0011s0060, Mapoly0034s0032, Mapoly0226s0002, Mapoly0070s0010, Mapoly0009s0068, Mapoly0028s0095, Mapoly0085s0088

Inner membrane TIM22 insertion system (5):
Mapoly0022s0111, Mapoly0052s0053, Mapoly0036s0081, Mapoly0020s0168, Mapoly0015s0046

Inner membrane presequence-dependent insertion system (1):
Mapoly0032s0093

MapMan bin: Protein translocation > mitochondrion
Identifier: 23.2
Parent bin: Protein translocation
Child terms with annotated genes: Protein translocation > mitochondrion > outer mitochondrion membrane TOM translocation system (6); Protein translocation > mitochondrion > outer mitochondrion membrane SAM insertion system (2); Protein translocation > mitochondrion > inner mitochondrion membrane TIM translocation system (9); Protein translocation > mitochondrion > inner mitochondrion membrane TIM22 insertion system (5); Protein translocation > mitochondrion > inner mitochondrion membrane presequence-dependent insertion system (1)
